MapMan bin: DNA damage response > nonhomologous end-joining (NHEJ) repair > KU-helicase-associated DNA exonuclease (WEX)
Species: Chenopodium quinoa
Database: MapMan bin assignment (MapMan store resource 546)
Identifier: 14.4.2
Parent bin: DNA damage response > nonhomologous end-joining (NHEJ) repair

Genes assigned to this bin (2):
- aur62020861-ra
- aur62018557-ra
